Organism: Streptomyces phyllanthi. Proteins placed by automatic annotation (unreviewed entries).

Sub-pathway: 5-phospho-alpha-D-ribose 1-diphosphate from D-ribose 5-phosphate (route I)
Step 1 of 1: ribose-phosphate diphosphokinase (EC 2.7.6.1). Genes: prs (FNH04_36125, A0A5N8WG09)
  D-ribose 5-phosphate + ATP = 5-phospho-alpha-D-ribose 1-diphosphate + AMP + H(+) [RHEA:15609]

Pathway: 5-phospho-alpha-D-ribose 1-diphosphate biosynthesis (metabolic intermediate biosynthesis) in Streptomyces phyllanthi.
